# Acinetobacter towneri SCLZS30

Carbohydrate-active enzymes of this genome, by CAZy family (locus or protein name [GenBank protein]).
Taxonomy ID: 202956
Lineage: cellular organisms; Bacteria; Pseudomonadati; Pseudomonadota; Gammaproteobacteria; Moraxellales; Moraxellaceae; Acinetobacter
Glycoside Hydrolases (GH) in 12 proteins; GlycosylTransferases (GT) in 19 proteins; Carbohydrate Esterases (CE) in 1 proteins; Carbohydrate-Binding Modules (CBM) in 4 proteins

GH3
  LZG54_02130 (NagZ) [UIP25546.1]
GH23
  LZG54_10145 [UIP26471.1]
  LZG54_11520 [UIP26484.1]
  LZG54_10230 [UIP24519.1]
  LZG54_10130 [UIP24501.1]
  LZG54_06955 [UIP23948.1]
GH23+CBM50+CBM50+CBM50+CBM50+CBM50+CBM50+CBM50+CBM50
  LZG54_04425 [UIP25948.1]
GH25
  LZG54_12830 [UIP26497.1]
GH103
  LZG54_13885 [UIP25150.1]
  LZG54_04665 (MltB) [UIP25990.1]
GHnc
  LZG54_04660 [UIP25989.1]
  LZG54_09470 (MltG) [UIP24379.1]
GT2
  LZG54_13645 [UIP25110.1]
  LZG54_13635 [UIP25108.1]
  LZG54_02395 [UIP25596.1]
  LZG54_08455 [UIP24204.1]
  LZG54_01295 [UIP25392.1]
GT4
  LZG54_11685 [UIP24773.1]
  LZG54_13655 [UIP25112.1]
  LZG54_02400 [UIP25597.1]
  LZG54_02410 [UIP25599.1]
  LZG54_02575 [UIP26410.1]
GT19
  LZG54_05940 (LpxB) [UIP26219.1]
GT28
  LZG54_00490 (MurG) [UIP25258.1]
GT30
  LZG54_00605 [UIP25280.1]
GT51
  LZG54_05040 (MrcB) [UIP26054.1]
  LZG54_01205 (PonA) [UIP25376.1]
  LZG54_10040 (MtgA) [UIP24484.1]
GT119
  LZG54_05905 (RodA) [UIP26213.1]
  LZG54_12600 (FtsW) [UIP24931.1]
GTnc
  LZG54_01280 [UIP25389.1]
CE11
  LZG54_00520 (LpxC) [UIP25264.1]
CBM50
  LZG54_09215 [UIP24333.1]
  LZG54_12910 [UIP24983.1]
  LZG54_10975 (LysM) [UIP24647.1]